# Polyketide sugar unit biosynthesis - Streptococcus hillyeri
KEGG pathway shil00523
Organism: Streptococcus hillyeri (Prokaryotes > Bacteria > Bacilli > Streptococcus)
Projected from a reference pathway through KEGG orthologs, so not all of it need apply to this organism.
Only part of this genome's gene assignments is listed here.
Class: Metabolism > Metabolism of terpenoids and polyketides

## Reactions
- dTDP-glucose => dTDP-4-oxo-6-deoxy-D-glucose. dTDP-glucose <=> dTDP-4-oxo-6-deoxy-D-glucose + H2O (R06513, EC 4.2.1.46). Catalysed by dTDP-glucose 4,6-dehydratase: rfbB (AB6M99_06720).
- dTDP-4-dehydro-beta-L-rhamnose => dTDP-L-rhamnose. dTDP-L-rhamnose + NADP+ <=> dTDP-4-dehydro-beta-L-rhamnose + NADPH + H+ (R02777, EC 1.1.1.133). Catalysed by dTDP-4-dehydrorhamnose reductase: rfbD (AB6M99_03685).
